CMP-3-deoxy-D-manno-octulosonate biosynthesis in Hydrogenispora ethanolica

Class: Nucleotide-sugar biosynthesis. Proteins placed by automatic annotation (unreviewed entries).

Sub-pathway: CMP-3-deoxy-D-manno-octulosonate from 3-deoxy-D-manno-octulosonate and CTP
Step 1 of 1: 3-deoxy-manno-octulosonate cytidylyltransferase (EC 2.7.7.38). Genes: kdsB (EDC14_101890, A0A4R1RFS4)
  3-deoxy-alpha-D-manno-oct-2-ulosonate + CTP = CMP-3-deoxy-beta-D-manno-octulosonate + diphosphate [RHEA:23448]
